Gluconeogenesis in Cairina moschata

Class: Carbohydrate biosynthesis. Proteins placed by automatic annotation (unreviewed entries).

Member: phosphoenolpyruvate carboxykinase (GTP) (EC 4.1.1.32). Genes: ENSCMMG00000009041.1 (A0A8C3C5L4)
  oxaloacetate + GTP = phosphoenolpyruvate + GDP + CO2 [RHEA:10388]
  L-seryl-[protein] + GTP = O-phospho-L-seryl-[protein] + GDP + H(+) [RHEA:64020]
Member: fructose-bisphosphatase (EC 3.1.3.11). Genes: ENSCMMG00000016500.1 (A0A8C3CXM2), ENSCMMG00000016535.1 (A0A8C3D257)
  beta-D-fructose 1,6-bisphosphate + H2O = beta-D-fructose 6-phosphate + phosphate [RHEA:11064]
Member: triose-phosphate isomerase (EC 5.3.1.1); methylglyoxal synthase (EC 4.2.3.3). Genes: ENSCMMG00000004205.1 (A0A8C3GG20)
  D-glyceraldehyde 3-phosphate = dihydroxyacetone phosphate [RHEA:18585]
  dihydroxyacetone phosphate = methylglyoxal + phosphate [RHEA:17937]
Other members. Genes: ENSCMMG00000003794.1 (A0A8C3BIA7)
